Glutamate binding, activation of AMPA receptors and synaptic plasticity

Organism: Drosophila melanogaster
Source: Reactome R-DME-399721; GO: chemical synaptic transmission (GO:0007268)

Inferred computationally, by protein orthology, from the curated human pathway; names of forms and residue numbers follow that pathway's proteins.

References, PMID: 16904750, 16713244, 19217372

Parent pathway: Neurotransmitter receptors and postsynaptic signal transmission
Contains the pathways:
- Trafficking of AMPA receptors
- Activation of AMPA receptors

Genes (sub-pathways included) (15): AP-1-2beta, AP-2alpha, AP-2mu, AP-2sigma, GluRIA, GluRIB, Grip, Ir25a, Ir64a, Ir76b, Ir8a, Nsf2, PICK1, Pkc53E, inaC